Oxidative phosphorylation - Thalassospira marina
KEGG pathway thac00190
Organism: Thalassospira marina (Prokaryotes > Bacteria > Alphaproteobacteria > Thalassospira)
Derived from the reference map by orthology, which does not show that the pathway is active here.
Class: Metabolism > Energy metabolism

Genes:
CSC3H3_10335: NADH-quinone oxidoreductase subunit
CSC3H3_10330: NADH-quinone oxidoreductase subunit
CSC3H3_10325: NADH-quinone oxidoreductase subunit

Modules complete in this genome:
Cytochrome c oxidase, cbb3-type (M00156)
Succinate dehydrogenase, prokaryotes (M00149)
Cytochrome bc1 complex respiratory unit (M00151)
Cytochrome c oxidase, prokaryotes (M00155)
Cytochrome o ubiquinol oxidase (M00417)
F-type ATPase, prokaryotes and chloroplasts (M00157)
